Pathway: Glutathione metabolism - Microbulbifer harenosus CGMCC 1.13584
KEGG pathway mhau00480
Organism: Microbulbifer harenosus CGMCC 1.13584
Projected from a reference pathway through KEGG orthologs, so not all of it need apply to this organism.
Only part of this genome's gene assignments is listed here.
Class: Metabolism > Metabolism of other amino acids

[Reactions]
  L-Glutamate => gamma-L-Glutamyl-L-cysteine. ATP + L-Glutamate + L-Cysteine <=> ADP + Orthophosphate + gamma-L-Glutamyl-L-cysteine (R00894, EC 6.3.2.2). Catalysed by glutamate---cysteine ligase: gshA (ACONUD_14995).
  NADPH + Glutathione disulfide => NADP+ + Glutathione. 2 Glutathione + NADP+ <=> Glutathione disulfide + NADPH + H+ (R00115, EC 1.8.1.7). Catalysed by glutathione reductase (NADPH): gorA (ACONUD_03740).
